A KEGG organism pathway
Organism: Lysobacter helvus (Prokaryotes > Bacteria > other Gammaproteobacteria > Lysobacter)
Genes are placed on KEGG's reference pathway by orthology. The organism may not use every step.

[Reactions]
- 2,5-Dichloro-carboxymethylenebut-2-en-4-olide => 2,5-Dichloro-4-oxohex-2-enedioate. 2,5-Dichloro-carboxymethylenebut-2-en-4-olide + H2O <=> 2,5-Dichloro-4-oxohex-2-enedioate (R06835, EC 3.1.1.45). Catalysed by carboxymethylenebutenolidase: LYSHEL_24060.
- cis-2-Chloro-4-carboxymethylenebut-2-en-1,4-olide => 2-Chloromaleylacetate. cis-2-Chloro-4-carboxymethylenebut-2-en-1,4-olide + H2O <=> 2-Chloromaleylacetate (R05511, EC 3.1.1.45). Catalysed by carboxymethylenebutenolidase: LYSHEL_24060.
- trans-4-Carboxymethylenebut-2-en-4-olide => 2-Maleylacetate. trans-4-Carboxymethylenebut-2-en-4-olide + H2O <=> 2-Maleylacetate (R06838, EC 3.1.1.45). Catalysed by carboxymethylenebutenolidase: LYSHEL_24060.
- cis-4-Carboxymethylenebut-2-en-4-olide => 2-Maleylacetate. cis-4-Carboxymethylenebut-2-en-4-olide + H2O <=> 2-Maleylacetate (R03893, EC 3.1.1.45). Catalysed by carboxymethylenebutenolidase: LYSHEL_24060.
- Protoanemonin => cis-Acetylacrylate. Protoanemonin + H2O <=> cis-Acetylacrylate (R05510, EC 3.1.1.45). Catalysed by carboxymethylenebutenolidase: LYSHEL_24060.
- 2,3,5-Trichlorodienelactone => 2,3,5-Trichloromaleylacetate. 2,3,5-Trichlorodienelactone + H2O <=> 2,3,5-Trichloromaleylacetate (R09136, EC 3.1.1.45). Catalysed by carboxymethylenebutenolidase: LYSHEL_24060.

Name of this pathway: Chlorocyclohexane and chlorobenzene degradation - Lysobacter helvus
KEGG pathway lhx00361
Class: Metabolism > Xenobiotics biodegradation and metabolism
